EMBL GEMs Mycoplasma pirum ATCC 25960: Pyruvate metabolism
Organism: Mycoplasma pirum ATCC 25960
5 reactions and 2 genes.
The model file names no subsystems; reactions are grouped by the subsystem or pathway that their identifiers have in BiGG, VMH, KEGG or MetaCyc, so a group may be only a fragment of its pathway.

1. LO, EC 1.13.12.4
   L-Lactate + O2 → Acetate + CO2 + H2O  (cytosol)

2. Acetate kinase (ACKr), EC 2.7.2.15
   Acetate + ATP ⇌ Acetyl phosphate + ADP  (cytosol)
   Genes: WP_027124134.1

3. Phosphotransacetylase (PTAr), EC 2.3.1.8
   Acetyl-CoA + Phosphate ⇌ Acetyl phosphate + CoA  (cytosol)
   Genes: WP_027123935.1

4. Pyruvate formate lyase (PFL), EC 2.3.1.54
   CoA + Pyruvate → Acetyl-CoA + Formate  (cytosol)

5. Pyruvate Oxidase (2) (POX2)
   H+ + H2O + 1.5 O2 + Phosphate + Pyruvate → Acetyl phosphate + CO2 + 2 Hydrogen peroxide  (cytosol)

Genes: WP_027124134.1, WP_027123935.1